A KEGG organism pathway
Organism: Aurantimicrobium photophilum (Prokaryotes > Bacteria > Actinomycetota > Aurantimicrobium)
Projected from a reference pathway through KEGG orthologs, so not all of it need apply to this organism.

Reaction sequence 1:
1. Pyruvate => (S)-2-Acetolactate. (S)-2-Acetolactate + CO2 <=> 2 Pyruvate (R00226, EC 2.2.1.6). Catalysed by acetolactate synthase I/II/III large subunit: AURMO_00563; acetolactate synthase I/III small subunit: AURMO_00564.
2. (S)-2-Acetolactate <=> 3-Hydroxy-3-methyl-2-oxobutanoic acid (R05071, EC 1.1.1.86). Catalysed by ketol-acid reductoisomerase: AURMO_00565.
3. 3-Hydroxy-3-methyl-2-oxobutanoic acid <=> (R)-2,3-Dihydroxy-3-methylbutanoate. (R)-2,3-Dihydroxy-3-methylbutanoate + NADP+ <=> 3-Hydroxy-3-methyl-2-oxobutanoic acid + NADPH + H+ (R04440, EC 1.1.1.86). Catalysed by ketol-acid reductoisomerase: AURMO_00565.
  Alternative to steps 2-3: (S)-2-Acetolactate => (R)-2,3-Dihydroxy-3-methylbutanoate. (R)-2,3-Dihydroxy-3-methylbutanoate + NADP+ <=> (S)-2-Acetolactate + NADPH + H+ (R04439, EC 1.1.1.86). Catalysed by ketol-acid reductoisomerase: AURMO_00565.
4. (R)-2,3-Dihydroxy-3-methylbutanoate => 3-Methyl-2-oxobutanoic acid. (R)-2,3-Dihydroxy-3-methylbutanoate <=> 3-Methyl-2-oxobutanoic acid + H2O (R04441, EC 4.2.1.9). Catalysed by dihydroxy-acid dehydratase: AURMO_00562.
5. 3-Methyl-2-oxobutanoic acid => L-Valine. L-Valine + 2-Oxoglutarate <=> 3-Methyl-2-oxobutanoic acid + L-Glutamate (R01214, EC 2.6.1.42). Catalysed by branched-chain amino acid aminotransferase: AURMO_00570.
6. New starting compound: 2-Oxobutanoate => (S)-2-Aceto-2-hydroxybutanoate. Pyruvate + 2-Oxobutanoate <=> (S)-2-Aceto-2-hydroxybutanoate + CO2 (R08648, EC 2.2.1.6). Catalysed by acetolactate synthase I/II/III large subunit: AURMO_00563; acetolactate synthase I/III small subunit: AURMO_00564.
7. (S)-2-Aceto-2-hydroxybutanoate <=> (R)-3-Hydroxy-3-methyl-2-oxopentanoate (R05069, EC 1.1.1.86). Catalysed by ketol-acid reductoisomerase: AURMO_00565.
8. (R)-3-Hydroxy-3-methyl-2-oxopentanoate <=> (R)-2,3-Dihydroxy-3-methylpentanoate. (R)-2,3-Dihydroxy-3-methylpentanoate + NADP+ <=> (R)-3-Hydroxy-3-methyl-2-oxopentanoate + NADPH + H+ (R05068, EC 1.1.1.86). Catalysed by ketol-acid reductoisomerase: AURMO_00565.
9. (R)-2,3-Dihydroxy-3-methylpentanoate => (S)-3-Methyl-2-oxopentanoic acid. (R)-2,3-Dihydroxy-3-methylpentanoate <=> (S)-3-Methyl-2-oxopentanoic acid + H2O (R05070, EC 4.2.1.9). Catalysed by dihydroxy-acid dehydratase: AURMO_00562.
10. (S)-3-Methyl-2-oxopentanoic acid => L-Isoleucine. L-Isoleucine + 2-Oxoglutarate <=> (S)-3-Methyl-2-oxopentanoic acid + L-Glutamate (R02199, EC 2.6.1.42). Catalysed by branched-chain amino acid aminotransferase: AURMO_00570.

Reaction sequence 2:
1. 3-Methyl-2-oxobutanoic acid + Acetyl-CoA => alpha-Isopropylmalate. alpha-Isopropylmalate + CoA <=> Acetyl-CoA + 3-Methyl-2-oxobutanoic acid + H2O (R01213, EC 2.3.3.13). Catalysed by 2-isopropylmalate synthase: AURMO_00896.
2. alpha-Isopropylmalate <=> (2R,3S)-3-Isopropylmalate. alpha-Isopropylmalate <=> 2-Isopropylmaleate + H2O (R03968, EC 4.2.1.33). Catalysed by 3-isopropylmalate/(R)-2-methylmalate dehydratase large subunit: AURMO_00576; 3-isopropylmalate/(R)-2-methylmalate dehydratase small subunit: AURMO_00577. Then: (2R,3S)-3-Isopropylmalate <=> 2-Isopropylmaleate + H2O (R04001, EC 4.2.1.33). Catalysed by 3-isopropylmalate/(R)-2-methylmalate dehydratase large subunit: AURMO_00576; 3-isopropylmalate/(R)-2-methylmalate dehydratase small subunit: AURMO_00577.
3. (2R,3S)-3-Isopropylmalate => 4-Methyl-2-oxopentanoate. (2R,3S)-3-Isopropylmalate + NAD+ <=> (2S)-2-Isopropyl-3-oxosuccinate + NADH + H+ (R04426, EC 1.1.1.85). Catalysed by 3-isopropylmalate dehydrogenase: AURMO_00569. Then: 4-Methyl-2-oxopentanoate + CO2 <=> (2S)-2-Isopropyl-3-oxosuccinate (R01652). Non-enzymatic.

Reaction sequence 3 (genes listed for only part of it):
1. Pyruvate => (R)-2-Methylmalate. Reaction R07399. No gene is listed for this step.
2. (R)-2-Methylmalate => 2-Methylmaleate. (R)-2-Methylmalate <=> 2-Methylmaleate + H2O (R03896, EC 4.2.1.35). Catalysed by 3-isopropylmalate/(R)-2-methylmalate dehydratase large subunit: AURMO_00576; 3-isopropylmalate/(R)-2-methylmalate dehydratase small subunit: AURMO_00577.
3. 2-Methylmaleate => D-erythro-3-Methylmalate. 2-Methylmaleate + H2O <=> D-erythro-3-Methylmalate (R03898, EC 4.2.1.35). Catalysed by 3-isopropylmalate/(R)-2-methylmalate dehydratase large subunit: AURMO_00576; 3-isopropylmalate/(R)-2-methylmalate dehydratase small subunit: AURMO_00577.
4. D-erythro-3-Methylmalate => 2-Oxobutanoate. 2-Oxobutanoate + CO2 + NADH + H+ <=> D-erythro-3-Methylmalate + NAD+ (R00994, EC 1.1.1.85). Catalysed by 3-isopropylmalate dehydrogenase: AURMO_00569.

Further reactions:
  L-Threonine => 2-Oxobutanoate. L-Threonine <=> 2-Oxobutanoate + Ammonia (R00996, EC 4.3.1.19). Catalysed by threonine dehydratase: AURMO_01322.
  L-Leucine <=> 4-Methyl-2-oxopentanoate. L-Leucine + 2-Oxoglutarate <=> 4-Methyl-2-oxopentanoate + L-Glutamate (R01090, EC 2.6.1.42). Catalysed by branched-chain amino acid aminotransferase: AURMO_00570.

Name of this pathway: Valine, leucine and isoleucine biosynthesis - Aurantimicrobium photophilum
KEGG pathway aum00290
Class: Metabolism > Amino acid metabolism

Modules complete in this genome:
  Valine/isoleucine biosynthesis, pyruvate => valine / 2-oxobutanoate => isoleucine (M00019)
  Isoleucine biosynthesis, threonine => 2-oxobutanoate => isoleucine (M00570)
  Leucine biosynthesis, 2-oxoisovalerate => 2-oxoisocaproate (M00432)
